MapMan bin: Protein modification > phosphorylation > protein serine/threonine phosphatase superfamily > PPP Fe-Zn-dependent phosphatase families > PP4-class phosphatase complex
Species: Aegilops tauschii
Database: MapMan bin assignment (PLAZA 5.0)
Identifier: 18.4.25.1.3
Parent bin: Protein modification > phosphorylation > protein serine/threonine phosphatase superfamily > PPP Fe-Zn-dependent phosphatase families
Child terms with annotated genes: Protein modification > phosphorylation > protein serine/threonine phosphatase superfamily > PPP Fe-Zn-dependent phosphatase families > PP4-class phosphatase complex > catalytic component PP4c (1); Protein modification > phosphorylation > protein serine/threonine phosphatase superfamily > PPP Fe-Zn-dependent phosphatase families > PP4-class phosphatase complex > regulatory component PP4R2L (1); Protein modification > phosphorylation > protein serine/threonine phosphatase superfamily > PPP Fe-Zn-dependent phosphatase families > PP4-class phosphatase complex > regulatory component PP4R3 (2)

Protein modification > phosphorylation > protein serine/threonine phosphatase superfamily > PPP Fe-Zn-dependent phosphatase families > PP4-class phosphatase complex > catalytic component PP4c (1):
- AET5Gv20437800

Protein modification > phosphorylation > protein serine/threonine phosphatase superfamily > PPP Fe-Zn-dependent phosphatase families > PP4-class phosphatase complex > regulatory component PP4R2L (1):
- AET7Gv20551800

Protein modification > phosphorylation > protein serine/threonine phosphatase superfamily > PPP Fe-Zn-dependent phosphatase families > PP4-class phosphatase complex > regulatory component PP4R3 (2):
AET1Gv20264100, AET3Gv20497400
